Organism: Caenimonas koreensis DSM 17982. Proteins placed by automatic annotation (unreviewed entries).

Sub-pathway: UDP from UMP (UMPK route)
Step 1 of 1: UMP kinase (EC 2.7.4.22). Genes: pyrH (GHT07_12820, A0A844B9I8)
  UMP + ATP = UDP + ADP [RHEA:24400]

Sub-pathway: CTP from UDP
Step 2 of 2: CTP synthase (glutamine hydrolyzing) (EC 6.3.4.2). Genes: pyrG (GHT07_16885, A0A844AY39)
  UTP + L-glutamine + ATP + H2O = CTP + L-glutamate + ADP + phosphate + 2 H(+) [RHEA:26426]
  L-glutamine + H2O = L-glutamate + NH4(+) [RHEA:15889]
  UTP + NH4(+) + ATP = CTP + ADP + phosphate + 2 H(+) [RHEA:16597]

Pathway: CTP biosynthesis via de novo pathway (pyrimidine metabolism) in Caenimonas koreensis DSM 17982.
